A KEGG organism pathway
Organism: Tepidimonas taiwanensis (Prokaryotes > Bacteria > Betaproteobacteria > Tepidimonas)
Projected from a reference pathway through KEGG orthologs, so not all of it need apply to this organism.

Reaction sequence 1:
1) UDP-N-acetyl-alpha-D-glucosamine => UDP-N-acetyl-2-amino-2-deoxy-D-glucuronate. UDP-N-acetyl-alpha-D-glucosamine + 2 NAD+ + H2O <=> UDP-N-acetyl-2-amino-2-deoxy-D-glucuronate + 2 NADH + 2 H+ (R00421, EC 1.1.1.136). Catalysed by UDP-N-acetyl-D-glucosamine/UDP-N-acetyl-D-galactosamine dehydrogenase: LCC91_03245, tviB (LCC91_08860).
2) UDP-N-acetyl-2-amino-2-deoxy-D-glucuronate => UDP-2-acetamido-2-deoxy-alpha-D-ribo-hex-3-uluronate. UDP-N-acetyl-2-amino-2-deoxy-D-glucuronate + NAD+ <=> UDP-2-acetamido-2-deoxy-alpha-D-ribo-hex-3-uluronate + NADH + H+ (R10140, EC 1.1.1.335). Catalysed by UDP-N-acetyl-2-amino-2-deoxyglucuronate dehydrogenase: LCC91_03250.
3) UDP-2-acetamido-2-deoxy-alpha-D-ribo-hex-3-uluronate => UDP-2-acetamido-3-amino-2,3-dideoxy-alpha-D-glucuronate. UDP-2-acetamido-2-deoxy-alpha-D-ribo-hex-3-uluronate + L-Glutamate <=> UDP-2-acetamido-3-amino-2,3-dideoxy-alpha-D-glucuronate + 2-Oxoglutarate (R10141, EC 2.6.1.98). Catalysed by UDP-2-acetamido-2-deoxy-ribo-hexuluronate aminotransferase: LCC91_03260.
4) UDP-2-acetamido-3-amino-2,3-dideoxy-alpha-D-glucuronate => UDP-2,3-diacetamido-2,3-dideoxy-alpha-D-glucuronate. Acetyl-CoA + UDP-2-acetamido-3-amino-2,3-dideoxy-alpha-D-glucuronate <=> CoA + UDP-2,3-diacetamido-2,3-dideoxy-alpha-D-glucuronate (R10100, EC 2.3.1.201). Catalysed by UDP-2-acetamido-3-amino-2,3-dideoxy-glucuronate N-acetyltransferase: LCC91_03255.
5) UDP-2,3-diacetamido-2,3-dideoxy-alpha-D-glucuronate <=> UDP-2,3-diacetamido-2,3-dideoxy-alpha-D-mannuronate (R09600, EC 5.1.3.23). Catalysed by UDP-GlcNAc3NAcA epimerase: wecB (LCC91_03265).

Reaction sequence 2:
1) D-Glucose 1-phosphate => dTDP-glucose. dTTP + D-Glucose 1-phosphate <=> Diphosphate + dTDP-glucose (R02328, EC 2.7.7.24). Catalysed by glucose-1-phosphate thymidylyltransferase: rfbA (LCC91_10440).
2) dTDP-glucose => dTDP-4-oxo-6-deoxy-D-glucose. dTDP-glucose <=> dTDP-4-oxo-6-deoxy-D-glucose + H2O (R06513, EC 4.2.1.46). Catalysed by dTDP-glucose 4,6-dehydratase: rfbB (LCC91_10465).
3) dTDP-4-oxo-6-deoxy-D-glucose <=> dTDP-4-dehydro-beta-L-rhamnose (R06514, EC 5.1.3.13). Catalysed by dTDP-4-dehydrorhamnose 3,5-epimerase: rfbC (LCC91_10435).
4) dTDP-4-dehydro-beta-L-rhamnose => dTDP-L-rhamnose. dTDP-L-rhamnose + NADP+ <=> dTDP-4-dehydro-beta-L-rhamnose + NADPH + H+ (R02777, EC 1.1.1.133). Catalysed by dTDP-4-dehydrorhamnose reductase: rfbD (LCC91_10455).

Further reactions:
- UDP-glucose => UDP-glucuronate. UDP-glucose + H2O + 2 NAD+ <=> UDP-glucuronate + 2 NADH + 2 H+ (R00286, EC 1.1.1.22). Catalysed by UDPglucose 6-dehydrogenase: LCC91_03875.
- CDP-4-dehydro-6-deoxy-D-glucose => CDP-4-dehydro-3,6-dideoxy-D-glucose. CDP-4-dehydro-3,6-dideoxy-D-glucose + NAD+ + H2O <=> CDP-4-dehydro-6-deoxy-D-glucose + NADH + H+ (R03391, EC 1.17.1.1). Catalysed by CDP-4-dehydro-6-deoxyglucose reductase, E3: LCC91_08450.
- CDP-4-dehydro-6-deoxy-D-glucose => CDP-4-dehydro-3,6-dideoxy-D-glucose. CDP-4-dehydro-3,6-dideoxy-D-glucose + NADP+ + H2O <=> CDP-4-dehydro-6-deoxy-D-glucose + NADPH + H+ (R03392, EC 1.17.1.1). Catalysed by CDP-4-dehydro-6-deoxyglucose reductase, E3: LCC91_08450.
- UDP-N-acetyl-D-galactosamine => UDP-N-acetyl-D-galactosaminuronic acid. UDP-N-acetyl-D-galactosamine + 2 NAD+ + H2O <=> UDP-N-acetyl-D-galactosaminuronic acid + 2 NADH + 2 H+ (R06894, EC 1.1.1.-). Catalysed by UDP-N-acetyl-D-glucosamine/UDP-N-acetyl-D-galactosamine dehydrogenase: LCC91_03245, tviB.
- N-Acetyl-alpha-D-glucosamine 1-phosphate => UDP-N-acetyl-alpha-D-glucosamine. UTP + N-Acetyl-alpha-D-glucosamine 1-phosphate <=> Diphosphate + UDP-N-acetyl-alpha-D-glucosamine (R00416, EC 2.7.7.23). Catalysed by bifunctional UDP-N-acetylglucosamine pyrophosphorylase / glucosamine-1-phosphate N-acetyltransferase: glmU (LCC91_00455).

Other genes on the map:
- galE (LCC91_03220): UDP-glucose 4-epimerase GalE [K01784; EC 5.1.3.2]
- LCC91_03270: NAD-dependent epimerase/dehydratase family protein [K01784; EC 5.1.3.2]
- LCC91_08870: NAD-dependent epimerase/dehydratase family protein [K08679; EC 5.1.3.6]

The pathway described above: O-Antigen nucleotide sugar biosynthesis - Tepidimonas taiwanensis
KEGG pathway ttw00541
Class: Metabolism > Glycan biosynthesis and metabolism

Modules complete in this genome:
- CMP-KDO biosynthesis, ribulose-5P => CMP-KDO (M00063)
- dTDP-L-Rha biosynthesis, Glc-1P => dTDP-L-Rha (M00793)
- UDP-ManNAc3NAcA biosynthesis, UDP-GlcNAc => UDP-ManNAc3NAcA (M01035)
